# Solute transport > carrier-mediated transport > TOC superfamily > transport protein (NiCoT)

Organism: Brassica rapa
Source: MapMan bin assignment (PLAZA 5.0)

Genes assigned to this bin (3):
- BraA01t00334Z
- BraA08t33606Z
- BraA09t36757Z

Identifier: 24.2.6.3
Parent bin: Solute transport > carrier-mediated transport > TOC superfamily
